MapMan bin: Solute transport > carrier-mediated transport > MFS superfamily > organic phosphate/glycerol-3-phosphate permease (G3P)
Species: Solanum lycopersicum
Database: MapMan bin assignment (MapMan store resource 539)
Identifier: 24.2.2.8
Parent bin: Solute transport > carrier-mediated transport > MFS superfamily

Genes assigned to this bin (5):
LOC101245070, LOC101248108, LOC101249891, LOC101259222, Solyc04g056713
